# F1LM96
Organism: Rattus norvegicus (translated from human by orthology)
Evidence: text mining, prediction, high-throughput screens or automatic expansion of pathway diagrams; not curated as such by hand
Identifier: F1LM96

Text-mined or predicted regulation:
- Transcription factors without a cited paper, each regulates transcription of F1LM96: A6HJD2, A6JMJ5 [ENCODE-proximal]; A6KCI3, F7EYG9, Nfyb [ReMap, DoRothEA confidence D]; E2f4, Ets1, Foxa1, Gata2, Prdm14, Tfap2c [PAZAR, DoRothEA confidence D]; Esr1 [JASPAR, PAZAR, DoRothEA confidence C]; Foxk1 [HOCOMOCO, ReMap, DoRothEA confidence C]